Protein biosynthesis > ribosome biogenesis > large ribosomal subunit (LSU) > LSU proteome > component RPL7
Gossypium hirsutum, MapMan bin assignment (PLAZA 5.0)

Identifier: 17.1.2.1.5
Parent bin: Protein biosynthesis > ribosome biogenesis > large ribosomal subunit (LSU) > LSU proteome

Genes assigned to this bin (12):
Gohir.A10G184300, Gohir.A13G220200, Gohir.D07G122800, Gohir.A05G400800, Gohir.D13G224200, Gohir.D04G015000, Gohir.A07G118600, Gohir.A08G009000, Gohir.D10G191400, Gohir.D08G019000, Gohir.A09G108632, Gohir.A09G108700
